Glycosaminoglycan biosynthesis - keratan sulfate - Mycteria americana (wood stork)
KEGG pathway mame00533
Organism: Mycteria americana (wood stork) (Eukaryotes > Animals > Birds > other Neoaves)
Derived from the reference map by orthology, which does not show that the pathway is active here.
Only part of this genome's gene assignments is listed here.
Class: Metabolism > Glycan biosynthesis and metabolism

Keratan sulfate (KS) is a glycosaminoglycan with the basic disaccharide unit of N-acetyllactosamine, Gal(b1-4)GlcNAc(b1-3), with sulfate esters at C-6 of GlcNAc and Gal residues. There are two types of KS distinguished by the protein linkage: type I for N-linked via the N-glycan core structure and type II for O-linked via the O-glycan core 2 structure.

Genes
  FUT8 (142410294): glycoprotein 6-alpha-L-fucosyltransferase [K00717; EC 2.4.1.68]
  B3GNT2 (142407368): N-acetyllactosaminide beta-1,3-N-acetylglucosaminyltransferase [K00741; EC 2.4.1.149]
  ST3GAL1 (142406426): beta-galactoside alpha-2,3-sialyltransferase (sialyltransferase 4A) [K00780; EC 2.4.3.2, 2.4.3.4]
  ST3GAL3 (142412787): N-acetyllactosaminide alpha-2,3-sialyltransferase (sialyltransferase 6) [K00781; EC 2.4.3.6]
  CHST1 (142409730): keratan sulfate 6-sulfotransferase 1 [K01022; EC 2.8.2.21]
  ST3GAL2 (142413851): beta-galactoside alpha-2,3-sialyltransferase (sialyltransferase 4B) [K03368; EC 2.4.3.2, 2.4.3.4]
  CHST2 (142412288): carbohydrate 6-sulfotransferase 2 [K04745; EC 2.8.2.-]
  CHST4 (142413699): carbohydrate 6-sulfotransferase 4 [K04746; EC 2.8.2.-]
  B4GALT1 (142421569): beta-1,4-galactosyltransferase 1 [K07966; EC 2.4.1.22, 2.4.1.90, 2.4.1.38, 2.4.1.-]
  B4GALT2 (142412792): beta-1,4-galactosyltransferase 2 [K07967; EC 2.4.1.22, 2.4.1.90, 2.4.1.38, 2.4.1.-]
  142414857: beta-1,4-galactosyltransferase 3 [K07968; EC 2.4.1.90, 2.4.1.38, 2.4.1.-]
  B4GALT3 (142420617): beta-1,4-galactosyltransferase 3 [K07968; EC 2.4.1.90, 2.4.1.38, 2.4.1.-]
  B4GALT4 (142414833): beta-1,4-galactosyltransferase 4 [K07969; EC 2.4.1.90, 2.4.1.275, 2.4.1.-]
  B3GNT7 (142412230): beta-1,3-N-acetylglucosaminyltransferase 7 [K09664; EC 2.4.1.-]
  142413327: carbohydrate 6-sulfotransferase 6 [K09671; EC 2.8.2.-]
